Path2Models BMID000000141273: Synthesis and degradation of ketone bodies
Organism: Brucella microti (strain CCM 4915)
3 reactions and 7 genes.
The model assigns no subsystems; reactions are grouped by the KEGG pathway of their KEGG reaction, so a group may be only a fragment of its pathway. Arrows are two-way because the pipeline did not curate directions.

1. Acetyl-CoA:acetyl-CoA C-acetyltransferase (MNXR341_i), EC 2.3.1.16, 2.3.1.9
   CoA + acetoacetyl-CoA(4-) <-> 2 acetyl-CoA(4-)  (intracellular)
   Genes: BMI_I1790 or BMI_II445 or BMI_II788
   KEGG R00238

2. (S)-3-hydroxy-3-methylglutaryl-CoA acetoacetate-lyase (acetyl-CoA-forming) (MNXR2984_i), EC 4.1.3.4
   acetoacetate + acetyl-CoA(4-) <-> (3S)-3-hydroxy-3-methylglutaryl-CoA(5-)  (intracellular)
   Genes: BMI_I17 or MetaCyc_GJUE_17_MONOMER
   KEGG R01360

3. (R)-3-Hydroxybutanoate:NAD+ oxidoreductase (MNXR943_i), EC 1.1.1.30
   (R)-3-hydroxybutanoate + NAD(+) <-> H(+) + NADH(2-) + acetoacetate  (intracellular)
   Genes: BMI_I1797 or MetaCyc_GJUE_1793_MONOMER
   KEGG R01361